Pathway: Pyruvate metabolism - Enhydra lutris kenyoni (northern sea otter)
KEGG pathway elk00620
Organism: Enhydra lutris kenyoni (northern sea otter) (Eukaryotes > Animals > Mammals > Carnivora)
Genes are placed on KEGG's reference pathway by orthology. The organism may not use every step.
Class: Metabolism > Carbohydrate metabolism

## Pyruvate oxidation, pyruvate => acetyl-CoA (module M00307, complete in this genome)
1) Pyruvate + Thiamin diphosphate => 2-(alpha-Hydroxyethyl)thiamine diphosphate. Pyruvate + Thiamin diphosphate <=> 2-(alpha-Hydroxyethyl)thiamine diphosphate + CO2 (R00014, EC 1.2.4.1). Catalysed by pyruvate dehydrogenase E1 component subunit alpha: PDHA1 (111150409), PDHA2 (111157464); pyruvate dehydrogenase E1 component subunit beta: PDHB (111144180).
2) 2-(alpha-Hydroxyethyl)thiamine diphosphate + Enzyme N6-(lipoyl)lysine <=> [Dihydrolipoyllysine-residue acetyltransferase] S-acetyldihydrolipoyllysine + Thiamin diphosphate (R03270, EC 1.2.4.1). Catalysed by pyruvate dehydrogenase E1 component subunit alpha: PDHA1, PDHA2; pyruvate dehydrogenase E1 component subunit beta: PDHB.
3) [Dihydrolipoyllysine-residue acetyltransferase] S-acetyldihydrolipoyllysine <=> Acetyl-CoA + Enzyme N6-(dihydrolipoyl)lysine. Acetyl-CoA + Enzyme N6-(dihydrolipoyl)lysine <=> CoA + [Dihydrolipoyllysine-residue acetyltransferase] S-acetyldihydrolipoyllysine (R02569, EC 2.3.1.12). Catalysed by pyruvate dehydrogenase E2 component (dihydrolipoyllysine-residue acetyltransferase): 111153737.
* Alternative to steps 1-3: Pyruvate => Acetyl-CoA. Pyruvate + CoA + NAD+ <=> Acetyl-CoA + CO2 + NADH + H+ (R00209, EC 1.2.1.104). Catalysed by pyruvate dehydrogenase E1 component subunit alpha: PDHA1, PDHA2; pyruvate dehydrogenase E1 component subunit beta: PDHB; dihydrolipoyl dehydrogenase: 111155288; pyruvate dehydrogenase E2 component (dihydrolipoyllysine-residue acetyltransferase): 111153737.
4) Enzyme N6-(dihydrolipoyl)lysine <=> Enzyme N6-(lipoyl)lysine. Enzyme N6-(dihydrolipoyl)lysine + NAD+ <=> Enzyme N6-(lipoyl)lysine + NADH + H+ (R07618, EC 1.8.1.4). Catalysed by dihydrolipoyl dehydrogenase: 111155288.

## Further reactions
* (S)-Malate <=> Pyruvate + CO2. (S)-Malate + NADP+ <=> Pyruvate + CO2 + NADPH + H+ (R00216, EC 1.1.1.40). Catalysed by malate dehydrogenase (oxaloacetate-decarboxylating)(NADP+): 111147573, 111154461.
* Oxaloacetate <=> (S)-Malate. (S)-Malate + NAD+ <=> Oxaloacetate + NADH + H+ (R00342, EC 1.1.1.37). Catalysed by malate dehydrogenase: 111147900; malate dehydrogenase: 111145638.
* Phosphoenolpyruvate => Pyruvate. ATP + Pyruvate <=> ADP + Phosphoenolpyruvate (R00200, EC 2.7.1.40). Catalysed by pyruvate kinase: 111153359; pyruvate kinase isozymes R/L: 111138942.
* Acetyl phosphate => Acetate. Acetyl phosphate + H2O <=> Acetate + Orthophosphate (R00317, EC 3.6.1.7). Catalysed by acylphosphatase: 111148590, 111148158.
* Acetyl-CoA => Acetate. Acetyl-CoA + H2O <=> CoA + Acetate (R00227, EC 3.1.2.1). Catalysed by acetyl-CoA hydrolase: 111148302.
* Acetate <=> Acetyl adenylate. ATP + Acetate <=> Diphosphate + Acetyl adenylate (R00316, EC 6.2.1.1). Catalysed by acetyl-CoA synthetase: 111141441, 111141334.
* Acetyl adenylate <=> Acetyl-CoA. Acetyl adenylate + CoA <=> AMP + Acetyl-CoA (R00236, EC 6.2.1.1). Catalysed by acetyl-CoA synthetase: 111141441, 111141334.
* Acetyl-CoA => Acetoacetyl-CoA. 2 Acetyl-CoA <=> CoA + Acetoacetyl-CoA (R00238, EC 2.3.1.9). Catalysed by acetyl-CoA C-acetyltransferase: 111158670, 111153681.
* (S)-Malate <=> Pyruvate. (S)-Malate + NAD+ <=> Pyruvate + CO2 + NADH + H+ (R00214, EC 1.1.1.38). Catalysed by malate dehydrogenase (oxaloacetate-decarboxylating): 111142587.
* Pyruvate => Oxaloacetate. ATP + Pyruvate + HCO3- <=> ADP + Orthophosphate + Oxaloacetate (R00344, EC 6.4.1.1). Catalysed by pyruvate carboxylase: 111150281.
* Acetyl-CoA => Malonyl-CoA. ATP + Acetyl-CoA + HCO3- <=> ADP + Orthophosphate + Malonyl-CoA (R00742, EC 6.4.1.2). Catalysed by acetyl-CoA carboxylase / biotin carboxylase 2: 111156399; acetyl-CoA carboxylase / biotin carboxylase 1: 111151230.
* (R)-Lactate => Pyruvate. (R)-Lactate + 2 Ferricytochrome c <=> Pyruvate + 2 Ferrocytochrome c + 2 H+ (R00197, EC 1.1.2.4). Catalysed by D-lactate dehydrogenase (cytochrome): LDHD (111153014).
* Phosphoenolpyruvate => Pyruvate. Nucleoside triphosphate + Pyruvate <=> NDP + Phosphoenolpyruvate (R02320, EC 2.7.1.40). Catalysed by pyruvate kinase: 111153359; pyruvate kinase isozymes R/L: 111138942.
* Oxaloacetate <=> Phosphoenolpyruvate. GTP + Oxaloacetate <=> GDP + Phosphoenolpyruvate + CO2 (R00431, EC 4.1.1.32). Catalysed by phosphoenolpyruvate carboxykinase (GTP): 111160112, 111141629.
* Oxaloacetate <=> Phosphoenolpyruvate. ITP + Oxaloacetate <=> IDP + Phosphoenolpyruvate + CO2 (R00726, EC 4.1.1.32). Catalysed by phosphoenolpyruvate carboxykinase (GTP): 111160112, 111141629.
* (S)-Malate <=> Fumarate. (S)-Malate <=> Fumarate + H2O (R01082, EC 4.2.1.2). Catalysed by fumarate hydratase, class II: 111150761.
* (S)-Lactate <=> Pyruvate. (S)-Lactate + NAD+ <=> Pyruvate + NADH + H+ (R00703, EC 1.1.1.27). Catalysed by L-lactate dehydrogenase: 111149579, 111149940, 111157262, 111149522, 111158686, LDHB (111161324).
* Ethanol <=> Acetaldehyde. Ethanol + NADP+ <=> Acetaldehyde + NADPH + H+ (R00746, EC 1.1.1.2). Catalysed by alcohol dehydrogenase (NADP+): 111143518.
* Acetaldehyde <=> Acetate. Acetaldehyde + NAD+ + H2O <=> Acetate + NADH + H+ (R00710, EC 1.2.1.3). Catalysed by aldehyde dehydrogenase (NAD+): ALDH1B1 (111146290), 111139236, ALDH2 (111156326), 111160627; aldehyde dehydrogenase family 9 member A1: 111151106; aldehyde dehydrogenase family 7 member A1: 111148305.
* Ethanol <=> Acetaldehyde. Ethanol + NAD+ <=> Acetaldehyde + NADH + H+ (R00754, EC 1.1.1.1). Catalysed by S-(hydroxymethyl)glutathione dehydrogenase / alcohol dehydrogenase: 111153791; alcohol dehydrogenase 1/7: 111155163; alcohol dehydrogenase 4: 111152728.
* (R)-S-Lactoylglutathione => (R)-Lactate. (R)-S-Lactoylglutathione + H2O <=> Glutathione + (R)-Lactate (R01736, EC 3.1.2.6). Catalysed by hydroxyacylglutathione hydrolase: 111156080.
* (R)-Lactaldehyde <=> Methylglyoxal. (R)-Lactaldehyde + NAD+ <=> Methylglyoxal + NADH + H+ (R02527, EC 1.1.1.79). Catalysed by glyoxylate/hydroxypyruvate reductase: 111145704.
* (R)-S-Lactoylglutathione <=> Methylglyoxal. (R)-S-Lactoylglutathione <=> Glutathione + Methylglyoxal (R02530, EC 4.4.1.5). Catalysed by lactoylglutathione lyase: 111147572.

## Compounds on the reference map, across all species
Pyruvate; Acetyl-CoA; Acetate; Oxaloacetate; Succinate; Formate; Thiamin diphosphate; Phosphoenolpyruvate; Malonyl-CoA; Acetaldehyde; Fumarate; (S)-Malate; (S)-Lactate; Acetyl phosphate; (R)-Lactate; Acetoacetyl-CoA; (S)-Lactaldehyde; Ethanol; Methylglyoxal; (R)-Lactaldehyde; (R)-2-Hydroxybutane-1,2,4-tricarboxylate; (R)-2-Ethylmalate; alpha-Isopropylmalate; Acetylenedicarboxylate; (R)-S-Lactoylglutathione; 2-Hydroxyethylenedicarboxylate; 2-(alpha-Hydroxyethyl)thiamine diphosphate; Acetyl adenylate; 2-Propylmalate; Enzyme N6-(lipoyl)lysine; Enzyme N6-(dihydrolipoyl)lysine; [Dihydrolipoyllysine-residue acetyltransferase] S-acetyldihydrolipoyllysine

## Modules complete in this genome
* Pyruvate oxidation, pyruvate => acetyl-CoA (M00307)

## Related pathways
* Glycolysis / Gluconeogenesis; Citrate cycle (TCA cycle); Fatty acid biosynthesis; Alanine, aspartate and glutamate metabolism; Glycine, serine and threonine metabolism; Valine, leucine and isoleucine biosynthesis; Glyoxylate and dicarboxylate metabolism; Propanoate metabolism; Butanoate metabolism; Nicotinate and nicotinamide metabolism
